Novobiocin biosynthesis - Haloplanus rallus
KEGG pathway hra00401
Organism: Haloplanus rallus (Prokaryotes > Archaea > Methanobacteriota > Haloplanus)
The steps and any description are KEGG's general ones. This genome's genes are matched to them by orthology.
Class: Metabolism > Biosynthesis of other secondary metabolites

Reactions
L-Tyrosine <=> 3-(4-Hydroxyphenyl)pyruvate. L-Tyrosine + 2-Oxoglutarate <=> 3-(4-Hydroxyphenyl)pyruvate + L-Glutamate (R00734, EC 2.6.1.1, 2.6.1.9). Catalysed by aspartate aminotransferase: EI982_04170, EI982_05595, EI982_08980; histidinol-phosphate aminotransferase: EI982_07035.
Prephenate => 3-(4-Hydroxyphenyl)pyruvate. Prephenate + NAD+ <=> 3-(4-Hydroxyphenyl)pyruvate + CO2 + NADH + H+ (R01728, EC 1.3.1.12). Catalysed by prephenate dehydrogenase: EI982_07345.
